Base excision repair - Gimesia fumaroli
KEGG pathway gfm03410
Organism: Gimesia fumaroli (Prokaryotes > Bacteria > Planctomycetota > Gimesia)
Projected from a reference pathway through KEGG orthologs, so not all of it need apply to this organism.
Class: Genetic Information Processing > Replication and repair

[Genes]
- pdg (Enr17x_52880): Ultraviolet N-glycosylase/AP lyase [K10773; EC 3.2.2.-, 4.2.99.18]
- mutY (Enr17x_07690): A/G-specific adenine glycosylase [K03575; EC 3.2.2.31]
- mutM (Enr17x_44500): Formamidopyrimidine-DNA glycosylase [K10563; EC 3.2.2.23, 4.2.99.18]
- alkA (Enr17x_07530): DNA-3-methyladenine glycosylase [K01247; EC 3.2.2.21]
- mug (Enr17x_43710): G/U mismatch-specific DNA glycosylase [K03649; EC 3.2.2.28]
- Enr17x_35390: Uracil DNA glycosylase superfamily protein [K21929; EC 3.2.2.27]
- Enr17x_40460: Uracil DNA glycosylase superfamily protein [K21929; EC 3.2.2.27]
- nfo (Enr17x_40870): Endonuclease 4 [K01151; EC 3.1.21.2]
- polA (Enr17x_40770): DNA polymerase I [K02335; EC 2.7.7.7]
- recJ (Enr17x_31620): Single-stranded-DNA-specific exonuclease RecJ [K07462; EC 3.1.-.-]
- ligA (Enr17x_32070): DNA ligase [K01972; EC 6.5.1.2]
